Carbohydrate metabolism > plastidial glycolysis > ATP-dependent phosphofructokinase
Micromonas commoda, MapMan bin assignment (PLAZA 5.0)

Identifier: 3.12.1
Parent bin: Carbohydrate metabolism > plastidial glycolysis

Genes assigned to this bin (2):
- MCO12G154
- MCO13G312
